Heme O biosynthesis in Pseudomonas caspiana

Class: Porphyrin-containing compound metabolism. Proteins placed by automatic annotation (unreviewed entries).

Sub-pathway: heme O from protoheme
Step 1 of 1: heme o synthase (EC 2.5.1.141). Genes: cyoE (AUC60_02945, A0A1Y3P5N8)
  heme b + (2E,6E)-farnesyl diphosphate + H2O = Fe(II)-heme o + diphosphate [RHEA:28070]
